Organism: Mus musculus
Source: Rat Genome Database disease ontology annotations
Evidence codes: ISO sequence orthology

Genes annotated directly (1):
- Sptlc1 (serine palmitoyltransferase, long chain base subunit 1): ISO from ClinVar PMID:11242106

Further genes annotated to more specific terms (4):
- Sptlc2 (serine palmitoyltransferase, long chain base subunit 2)
- Atl1 (atlastin GTPase 1)
- Dnmt1 (DNA methyltransferase 1)
- Atl3 (atlastin GTPase 3)

Disease: hereditary sensory and autonomic neuropathy type 1
A hereditary sensory and autonomic neuropathy characterized by slowly progressing, prominent, predominantly distal sensory loss and autonomic disturbances with juvenile or adult onset and autosomal dominant inheritance.
Identifier: DOID:0070162
Synonyms: hereditary sensory and autonomic neuropathy type I; hereditary sensory neuropathy type 1; hereditary sensory neuropathy type I; HSAN1; HSN1
Parent terms: is a hereditary sensory and autonomic neuropathy; is a autosomal dominant disease
Child terms with annotated genes: hereditary sensory and autonomic neuropathy type 1A (1); hereditary sensory neuropathy type 1F (1); hereditary sensory neuropathy type 1D (1); hereditary sensory and autonomic neuropathy type 1C (1); hereditary sensory neuropathy type 1E (1)
